(R)-mevalonate biosynthesis in Halorarum salinum

Class: Metabolic intermediate biosynthesis. Proteins placed by automatic annotation (unreviewed entries).

Sub-pathway: (R)-mevalonate from acetyl-CoA
Step 3 of 3: hydroxymethylglutaryl-CoA reductase (NADPH) (EC 1.1.1.34). Genes: hmgA (HUG12_15790, A0A7D5LBX4)
  (R)-mevalonate + 2 NADP(+) + CoA = (3S)-3-hydroxy-3-methylglutaryl-CoA + 2 NADPH + 2 H(+) [RHEA:15989]
